16S rRNA modification in Candidatus Nitrosomarinus catalina SPOT01

Genome GCF_002156965.1 (Nitrososphaerota); 5 of 16 orthologous groups present.

- RsmA, 16S rRNA A1518 and A1519 N6-dimethyltransferase RsmA/KsgA/DIM1 (COG0030; EC 2.1.1.182): NMSP_RS01780 (WP_086907184.1, 234 aa)
  adenosine(1518)/adenosine(1519) in 16S rRNA + 4 S-adenosyl-L-methionine = N(6)-dimethyladenosine(1518)/N(6)-dimethyladenosine(1519) in 16S rRNA + 4 S-adenosyl-L-homocysteine + 4 H(+)
- Nop10, rRNA maturation protein Nop10 (COG2260): NMSP_RS00385 (WP_086906952.1, 51 aa)
- Tsr3, rRNA processing protein Tsr3, pseudoU aminocarboxypropyltransferase (COG2042; EC 2.5.1.-): NMSP_RS05095 (WP_086908393.1, 163 aa)
- GAR1, rRNA processing protein Gar1 (COG3277): NMSP_RS05515 (WP_152023813.1, 89 aa)
- RlmE, 16S rRNA U1369 methylase RlmE/FtsJ (COG0293): NMSP_RS01710 (WP_086907171.1, 197 aa)
Not found in this genome: RsmB (COG0144), RsmC (COG2813), RsmD (COG0742), RsmE (COG1385), RsmG (COG0357), RmsH (COG0275), RsmI (COG0313), RimM (COG0806), RsuA (COG1187), IMP4 (COG2136), YbeY (COG0319)
